Organism: Coffea canephora
Source: MapMan bin assignment (PLAZA 5.0)

Genes assigned to this bin (2):
- Cc03_g14880
- Cc03_g14830

MapMan bin: Protein modification > glycosylation > C-linked glycosylation > C-glucosyltransferase (CGT)
Identifier: 18.1.3.1
Parent bin: Protein modification > glycosylation > C-linked glycosylation
